Citric Acid Cycle in Photobacterium swingsii CAIM 1393
Subsystem of EMBL GEMs Photobacterium swingsii CAIM 1393, a genome-scale metabolic model of Photobacterium swingsii CAIM 1393. It holds 8 reactions and 12 genes.
The model file names no subsystems; reactions are grouped by the subsystem or pathway that their identifiers have in BiGG, VMH, KEGG or MetaCyc, so a group may be only a fragment of its pathway.

reaction | equation | compartment | EC | gene rule | PMID
AKGDb: Oxoglutarate dehydrogenase (dihydrolipoamide S-succinyltransferase) | CoA + S Succinyldihydrolipoamide -> Succinyl-CoA + Dihydrolipoamide | cytosol | 2.3.1.61 | - | -
FRD2: Fumarate reductase | Fumarate + Menaquinol 8 -> Menaquinone 8 + Succinate | cytosol | - | frdD and frdC and OCU77_RS15825 and frdA | -
FRD3: Fumarate reductase | 2-Demethylmenaquinol 8 + Fumarate -> 2-Demethylmenaquinone 8 + Succinate | cytosol | 1.3.99.1 | frdD and frdC and OCU77_RS15825 and frdA | -
FUM: Fumarase | Fumarate + H2O <-> L-Malate | cytosol | 4.2.1.2 | OCU77_RS06365 or OCU77_RS20840 | -
MDH: Malate dehydrogenase | L-Malate + NAD+ <-> H+ + NADH + Oxaloacetate | cytosol | 1.1.1.37 | mdh | -
CS: Citrate synthase | Acetyl-CoA + H2O + Oxaloacetate -> Citrate + CoA + H+ | cytosol | 2.3.3.3 | OCU77_RS05090 | -
ICDHyr: Isocitrate dehydrogenase (NADP) | Isocitrate + NADP+ <-> 2-Oxoglutarate + CO2 + NADPH | cytosol | 1.1.1.42 | icd | -
AKGDH: 2-Oxogluterate dehydrogenase | 2-Oxoglutarate + CoA + NAD+ -> CO2 + NADH + Succinyl-CoA | cytosol | 2.3.1.61 | sucA and odhB and lpdA | -